Organism: Marinobacter litoralis. Proteins placed by automatic annotation (unreviewed entries).

Sub-pathway: protein N(6)-(lipoyl)lysine from octanoyl-[acyl-carrier-protein]
Step 1 of 2: lipoyl(octanoyl) transferase (EC 2.3.1.181). Genes: lipB (DOQ08_00070, A0A3M2RJ91)
  octanoyl-[ACP] + L-lysyl-[protein] = N(6)-octanoyl-L-lysyl-[protein] + holo-[ACP] + H(+) [RHEA:17665]
Step 2 of 2: lipoyl synthase (EC 2.8.1.8). Genes: lipA (DOQ08_00104, A0A3M2RJC9)
  [[Fe-S] cluster scaffold protein carrying a second [4Fe-4S](2+) cluster] + N(6)-octanoyl-L-lysyl-[protein] + 2 oxidized [2Fe-2S]-[ferredoxin] + 2 S-adenosyl-L-methionine + 4 H(+) = [[Fe-S] cluster scaffold protein] + N(6)-[(R)-dihydrolipoyl]-L-lysyl-[protein] + 4 Fe(3+) + 2 hydrogen sulfide + 2 5'-deoxyadenosine + 2 L-methionine + 2 reduced [2Fe-2S]-[ferredoxin] [RHEA:16585]

Pathway: protein lipoylation via endogenous pathway (protein modification) in Marinobacter litoralis.
